MapMan bin: Coenzyme metabolism > iron-sulfur cluster assembly machinery > plastidial SUF system > transfer phase
Species: Physcomitrium patens
Database: MapMan bin assignment (PLAZA 5.0)
Identifier: 7.11.1.2
Parent bin: Coenzyme metabolism > iron-sulfur cluster assembly machinery > plastidial SUF system
Child terms with annotated genes: Coenzyme metabolism > iron-sulfur cluster assembly machinery > plastidial SUF system > transfer phase > scaffold protein (SUF-A) (3); Coenzyme metabolism > iron-sulfur cluster assembly machinery > plastidial SUF system > transfer phase > scaffold protein (NFU1/2/3) (2); Coenzyme metabolism > iron-sulfur cluster assembly machinery > plastidial SUF system > transfer phase > scaffold protein (HCF101) (1); Coenzyme metabolism > iron-sulfur cluster assembly machinery > plastidial SUF system > transfer phase > assembly factor (IBA57) (1); Coenzyme metabolism > iron-sulfur cluster assembly machinery > plastidial SUF system > transfer phase > redox-dependent regulator (BolA4) (1); Coenzyme metabolism > iron-sulfur cluster assembly machinery > plastidial SUF system > transfer phase > redox-dependent regulator (BolA2) (1)

Coenzyme metabolism > iron-sulfur cluster assembly machinery > plastidial SUF system > transfer phase > scaffold protein (SUF-A) (3):
- LOC112283922 (uncharacterized LOC112283922)
- LOC112291933 (uncharacterized LOC112291933)
- LOC112295840 (uncharacterized protein ycf83)

Coenzyme metabolism > iron-sulfur cluster assembly machinery > plastidial SUF system > transfer phase > scaffold protein (NFU1/2/3) (2):
LOC112278792, LOC112291578

Coenzyme metabolism > iron-sulfur cluster assembly machinery > plastidial SUF system > transfer phase > scaffold protein (HCF101) (1):
LOC112272814

Coenzyme metabolism > iron-sulfur cluster assembly machinery > plastidial SUF system > transfer phase > assembly factor (IBA57) (1):
LOC112286227

Coenzyme metabolism > iron-sulfur cluster assembly machinery > plastidial SUF system > transfer phase > redox-dependent regulator (BolA4) (1):
LOC112291812

Coenzyme metabolism > iron-sulfur cluster assembly machinery > plastidial SUF system > transfer phase > redox-dependent regulator (BolA2) (1):
- LOC112281802 (protein BOLA2)
